KBase model GCF_001314225.1: Transport
Organism: Microbacterium sp. No. 7
58 reactions and 90 genes.
The model file names no subsystems; reactions are grouped by the subsystem or pathway that their identifiers have in BiGG, VMH, KEGG or MetaCyc, so a group may be only a fragment of its pathway.

- H+ [extracellular space] + Fumarate [extracellular space] <-> H+ [cytosol] + Fumarate [cytosol]. Transport of dicarboxylates, extracellular (EC 2.A.56.-.-), encoded by AOA12_RS20010.
- Succinate [extracellular space] + H+ [extracellular space] <-> Succinate [cytosol] + H+ [cytosol]. Transport of succinate, extracellular (EC 2.A.56.-.-), encoded by AOA12_RS20010.
- H2O [cytosol] + ATP [cytosol] + L-methionine R-oxide [extracellular space] -> ADP [cytosol] + Phosphate [cytosol] + H+ [cytosol] + L-methionine R-oxide [cytosol]. L-methionine R-oxide transport via ABC system, encoded by AOA12_RS00695 and AOA12_RS12290 and AOA12_RS12295 and AOA12_RS00690.
- H2O [cytosol] + ATP [cytosol] + Pb [cytosol] -> ADP [cytosol] + Phosphate [cytosol] + H+ [cytosol] + Pb [extracellular space]. Lead (Pb+2) ABC transporter, encoded by AOA12_RS13700 and AOA12_RS01220 and AOA12_RS13480 and AOA12_RS13460 and AOA12_RS01600 and AOA12_RS13475 and AOA12_RS07240 and AOA12_RS11925 and AOA12_RS09960 and AOA12_RS21750 and AOA12_RS13610 and AOA12_RS12065.
- H2O [cytosol] + ATP [cytosol] + L-alanylglycine [extracellular space] -> ADP [cytosol] + Phosphate [cytosol] + H+ [cytosol] + L-alanylglycine [cytosol]. oligopeptide-transporting ATPase (EC 3.6.3.23, 3.A.1.5.-), encoded by (AOA12_RS10905 and AOA12_RS09045 and AOA12_RS10520 and AOA12_RS19150 and AOA12_RS14700 and AOA12_RS15310 and AOA12_RS15130 and AOA12_RS09390) or (AOA12_RS01520 and AOA12_RS21000) or (AOA12_RS09040 and AOA12_RS04995 and AOA12_RS15135 and AOA12_RS19155 and AOA12_RS09395) or (AOA12_RS00885 and AOA12_RS19160 and AOA12_RS13280 and AOA12_RS05030 and AOA12_RS15140 and AOA12_RS09030 and AOA12_RS00890 and AOA12_RS08200 and AOA12_RS15155) or (AOA12_RS01530 and AOA12_RS12270 and AOA12_RS21015 and AOA12_RS05015 and AOA12_RS18900 and AOA12_RS04425).
- H2O [cytosol] + ATP [cytosol] + ala-L-Thr-L [extracellular space] -> ADP [cytosol] + Phosphate [cytosol] + H+ [cytosol] + ala-L-Thr-L [cytosol]. Dipeptide transport via ABC system (ala-thr) (EC 3.A.1.5.-), encoded by (AOA12_RS10905 and AOA12_RS09045 and AOA12_RS10520 and AOA12_RS19150 and AOA12_RS14700 and AOA12_RS15310 and AOA12_RS15130 and AOA12_RS09390) or (AOA12_RS01520 and AOA12_RS21000) or (AOA12_RS09040 and AOA12_RS04995 and AOA12_RS15135 and AOA12_RS19155 and AOA12_RS09395) or (AOA12_RS00885 and AOA12_RS19160 and AOA12_RS05030 and AOA12_RS13280 and AOA12_RS15140 and AOA12_RS09030 and AOA12_RS00890 and AOA12_RS08200 and AOA12_RS15155) or (AOA12_RS01530 and AOA12_RS12270 and AOA12_RS21015 and AOA12_RS05015 and AOA12_RS18900 and AOA12_RS04425).
- PPi [cytosol] + H+ [cytosol] -> PPi [extracellular space] + H+ [extracellular space]. phosphate ABC transporter permease protein, encoded by AOA12_RS14580 and AOA12_RS14755.
- H2O [cytosol] + ATP [cytosol] + ala-L-glu-L [extracellular space] -> ADP [cytosol] + Phosphate [cytosol] + H+ [cytosol] + ala-L-glu-L [cytosol]. Dipeptide transport via ABC system (ala-glu) (EC 3.A.1.5.-), encoded by (AOA12_RS10905 and AOA12_RS09045 and AOA12_RS10520 and AOA12_RS19150 and AOA12_RS14700 and AOA12_RS15310 and AOA12_RS15130 and AOA12_RS09390) or (AOA12_RS01520 and AOA12_RS21000) or (AOA12_RS09040 and AOA12_RS04995 and AOA12_RS15135 and AOA12_RS19155 and AOA12_RS09395) or (AOA12_RS00885 and AOA12_RS19160 and AOA12_RS13280 and AOA12_RS05030 and AOA12_RS15140 and AOA12_RS09030 and AOA12_RS00890 and AOA12_RS08200 and AOA12_RS15155) or (AOA12_RS01530 and AOA12_RS12270 and AOA12_RS21015 and AOA12_RS05015 and AOA12_RS18900 and AOA12_RS04425).
- Phosphoenolpyruvate [cytosol] + Salicin [extracellular space] <-> Pyruvate [cytosol] + Salicin-6P [cytosol]. salicin transport via PEP:Pyr PTS, encoded by AOA12_RS05235 and AOA12_RS17235 and AOA12_RS05730.
- H2O [cytosol] + ATP [cytosol] + Cys-Gly [extracellular space] -> ADP [cytosol] + Phosphate [cytosol] + H+ [cytosol] + Cys-Gly [cytosol]. oligopeptide-transporting ATPase (EC 3.6.3.23, 3.A.1.5.-), encoded by (AOA12_RS10905 and AOA12_RS09045 and AOA12_RS10520 and AOA12_RS19150 and AOA12_RS14700 and AOA12_RS15310 and AOA12_RS15130 and AOA12_RS09390) or (AOA12_RS01520 and AOA12_RS21000) or (AOA12_RS09040 and AOA12_RS04995 and AOA12_RS15135 and AOA12_RS19155 and AOA12_RS09395) or (AOA12_RS00885 and AOA12_RS19160 and AOA12_RS00890 and AOA12_RS05030 and AOA12_RS13280 and AOA12_RS09030 and AOA12_RS15140 and AOA12_RS08200 and AOA12_RS15155) or (AOA12_RS01530 and AOA12_RS12270 and AOA12_RS21015 and AOA12_RS05015 and AOA12_RS18900 and AOA12_RS04425).
- NH3 [extracellular space] <-> NH3 [cytosol]. Ammonia transport via diffusion, encoded by AOA12_RS10950.
- H2O [cytosol] + ATP [cytosol] + hexanesulfonate [extracellular space] -> ADP [cytosol] + Phosphate [cytosol] + H+ [cytosol] + hexanesulfonate [cytosol]. hexanesulfonate transport via ABC system, encoded by AOA12_RS04160 and AOA12_RS04155.
- H2O [cytosol] + ATP [cytosol] + Gly-Met [extracellular space] -> ADP [cytosol] + Phosphate [cytosol] + H+ [cytosol] + Gly-Met [cytosol]. oligopeptide-transporting ATPase (EC 3.6.3.23, 3.A.1.5.-), encoded by (AOA12_RS10905 and AOA12_RS09045 and AOA12_RS10520 and AOA12_RS19150 and AOA12_RS14700 and AOA12_RS15310 and AOA12_RS15130 and AOA12_RS09390) or (AOA12_RS01520 and AOA12_RS21000) or (AOA12_RS09040 and AOA12_RS04995 and AOA12_RS15135 and AOA12_RS19155 and AOA12_RS09395) or (AOA12_RS00885 and AOA12_RS19160 and AOA12_RS05030 and AOA12_RS13280 and AOA12_RS15140 and AOA12_RS09030 and AOA12_RS00890 and AOA12_RS08200 and AOA12_RS15155) or (AOA12_RS01530 and AOA12_RS12270 and AOA12_RS21015 and AOA12_RS05015 and AOA12_RS18900 and AOA12_RS04425).
- 0.5 O2 [cytosol] + 2.5 H+ [cytosol] + Ubiquinol-8 [cytosol] -> H2O [cytosol] + 2.5 H+ [extracellular space] + Ubiquinone-8 [cytosol]. cytochrome oxidase bo3 (ubiquinol-8: 2.5 protons), encoded by (AOA12_RS05590 and AOA12_RS05595) or AOA12_RS05155 or (AOA12_RS12870 and AOA12_RS12865) or (AOA12_RS07055 and AOA12_RS05580 and AOA12_RS05585).
- H2O [cytosol] + ATP [cytosol] + ala-L-asp-L [extracellular space] -> ADP [cytosol] + Phosphate [cytosol] + H+ [cytosol] + ala-L-asp-L [cytosol]. oligopeptide-transporting ATPase (EC 3.6.3.23, 3.A.1.5.-), encoded by (AOA12_RS10905 and AOA12_RS09045 and AOA12_RS10520 and AOA12_RS19150 and AOA12_RS14700 and AOA12_RS15310 and AOA12_RS15130 and AOA12_RS09390) or (AOA12_RS01520 and AOA12_RS21000) or (AOA12_RS09040 and AOA12_RS04995 and AOA12_RS15135 and AOA12_RS19155 and AOA12_RS09395) or (AOA12_RS00885 and AOA12_RS19160 and AOA12_RS05030 and AOA12_RS13280 and AOA12_RS15140 and AOA12_RS09030 and AOA12_RS00890 and AOA12_RS08200 and AOA12_RS15155) or (AOA12_RS01530 and AOA12_RS12270 and AOA12_RS21015 and AOA12_RS05015 and AOA12_RS18900 and AOA12_RS04425).
- H2O [cytosol] + ATP [cytosol] + Gly-Phe [extracellular space] -> ADP [cytosol] + Phosphate [cytosol] + H+ [cytosol] + Gly-Phe [cytosol]. Gly-Phe ABC transporters (EC 3.A.1.5.-), encoded by (AOA12_RS10905 and AOA12_RS09045 and AOA12_RS10520 and AOA12_RS19150 and AOA12_RS14700 and AOA12_RS15310 and AOA12_RS15130 and AOA12_RS09390) or (AOA12_RS01520 and AOA12_RS21000) or (AOA12_RS09040 and AOA12_RS04995 and AOA12_RS15135 and AOA12_RS19155 and AOA12_RS09395) or (AOA12_RS00885 and AOA12_RS19160 and AOA12_RS13280 and AOA12_RS05030 and AOA12_RS15140 and AOA12_RS09030 and AOA12_RS00890 and AOA12_RS08200 and AOA12_RS15155) or (AOA12_RS01530 and AOA12_RS12270 and AOA12_RS21015 and AOA12_RS05015 and AOA12_RS18900 and AOA12_RS04425).
- H2O [cytosol] + ATP [cytosol] + Gly-Cys [extracellular space] -> ADP [cytosol] + Phosphate [cytosol] + H+ [cytosol] + Gly-Cys [cytosol]. Gly-Cys ABC transporters (EC 3.A.1.5.-), encoded by (AOA12_RS10905 and AOA12_RS09045 and AOA12_RS10520 and AOA12_RS19150 and AOA12_RS14700 and AOA12_RS15310 and AOA12_RS15130 and AOA12_RS09390) or (AOA12_RS01520 and AOA12_RS21000) or (AOA12_RS09040 and AOA12_RS04995 and AOA12_RS15135 and AOA12_RS19155 and AOA12_RS09395) or (AOA12_RS00885 and AOA12_RS19160 and AOA12_RS13280 and AOA12_RS05030 and AOA12_RS15140 and AOA12_RS09030 and AOA12_RS00890 and AOA12_RS08200 and AOA12_RS15155) or (AOA12_RS01530 and AOA12_RS12270 and AOA12_RS21015 and AOA12_RS05015 and AOA12_RS18900 and AOA12_RS04425).
- H+ [extracellular space] + XAN [extracellular space] <-> H+ [cytosol] + XAN [cytosol]. Xanthine ion-coupled transport (EC 2.A.40.-.-), encoded by AOA12_RS08535.
- H2O [cytosol] + ATP [cytosol] + Gly-Gln [extracellular space] -> ADP [cytosol] + Phosphate [cytosol] + H+ [cytosol] + Gly-Gln [cytosol]. oligopeptide-transporting ATPase (EC 3.6.3.23, 3.A.1.5.-), encoded by (AOA12_RS10905 and AOA12_RS09045 and AOA12_RS10520 and AOA12_RS19150 and AOA12_RS14700 and AOA12_RS15310 and AOA12_RS15130 and AOA12_RS09390) or (AOA12_RS01520 and AOA12_RS21000) or (AOA12_RS09040 and AOA12_RS04995 and AOA12_RS15135 and AOA12_RS19155 and AOA12_RS09395) or (AOA12_RS00885 and AOA12_RS19160 and AOA12_RS13280 and AOA12_RS05030 and AOA12_RS15140 and AOA12_RS09030 and AOA12_RS00890 and AOA12_RS08200 and AOA12_RS15155) or (AOA12_RS01530 and AOA12_RS12270 and AOA12_RS21015 and AOA12_RS05015 and AOA12_RS18900 and AOA12_RS04425).
- H2O [cytosol] + ATP [cytosol] + Vitamin B12r [extracellular space] -> ADP [cytosol] + Phosphate [cytosol] + H+ [cytosol] + Vitamin B12r [cytosol]. ATP phosphohydrolase (vitamin B12-importing) (EC 3.6.3.33), encoded by AOA12_RS17245.
- H2O [cytosol] + ATP [cytosol] + Thyminose [extracellular space] -> ADP [cytosol] + Phosphate [cytosol] + H+ [cytosol] + Thyminose [cytosol]. monosaccharide-transporting ATPase (EC 3.6.3.17), encoded by AOA12_RS17415 and AOA12_RS17420 and AOA12_RS18155 and AOA12_RS16110 and AOA12_RS15870.
- Phosphate [cytosol] + H+ [cytosol] -> Phosphate [extracellular space] + H+ [extracellular space]. Inorganic phosphate transporter (EC 2.A.20.-.-), encoded by AOA12_RS14580 and AOA12_RS14755.
- Zn2+ [cytosol] + H+ [extracellular space] + K+ [extracellular space] <-> Zn2+ [extracellular space] + H+ [cytosol] + K+ [cytosol]. ZN2t4, encoded by AOA12_RS08670.
- H2O [cytosol] + ATP [cytosol] + Gly-Tyr [extracellular space] -> ADP [cytosol] + Phosphate [cytosol] + H+ [cytosol] + Gly-Tyr [cytosol]. Gly-Try ABC transporters (EC 3.A.1.5.-), encoded by (AOA12_RS10905 and AOA12_RS09045 and AOA12_RS10520 and AOA12_RS19150 and AOA12_RS14700 and AOA12_RS15310 and AOA12_RS15130 and AOA12_RS09390) or (AOA12_RS01520 and AOA12_RS21000) or (AOA12_RS09040 and AOA12_RS04995 and AOA12_RS15135 and AOA12_RS19155 and AOA12_RS09395) or (AOA12_RS00885 and AOA12_RS19160 and AOA12_RS05030 and AOA12_RS13280 and AOA12_RS15140 and AOA12_RS09030 and AOA12_RS00890 and AOA12_RS08200 and AOA12_RS15155) or (AOA12_RS01530 and AOA12_RS12270 and AOA12_RS21015 and AOA12_RS05015 and AOA12_RS18900 and AOA12_RS04425).
- H+ [cytosol] + Na+ [extracellular space] <-> H+ [extracellular space] + Na+ [cytosol]. Proton sodium antiport, encoded by AOA12_RS14745 or AOA12_RS20945 or AOA12_RS20945.
- Co2+ [cytosol] <-> Co2+ [extracellular space]. cobalt transport in/out via permease (no H+), encoded by AOA12_RS21120.
- H2O [cytosol] + ATP [cytosol] + L-Methionine S-oxide [extracellular space] -> ADP [cytosol] + Phosphate [cytosol] + H+ [cytosol] + L-Methionine S-oxide [cytosol]. L-methionine S-oxide transport via ABC system, encoded by AOA12_RS12295 and AOA12_RS00695 and AOA12_RS12290 and AOA12_RS00690.
- H2O [cytosol] + ATP [cytosol] + Ala-Leu [extracellular space] -> ADP [cytosol] + Phosphate [cytosol] + H+ [cytosol] + Ala-Leu [cytosol]. oligopeptide-transporting ATPase (EC 3.6.3.23, 3.A.1.5.-), encoded by (AOA12_RS10905 and AOA12_RS09045 and AOA12_RS10520 and AOA12_RS19150 and AOA12_RS14700 and AOA12_RS15310 and AOA12_RS15130 and AOA12_RS09390) or (AOA12_RS01520 and AOA12_RS21000) or (AOA12_RS09040 and AOA12_RS04995 and AOA12_RS15135 and AOA12_RS19155 and AOA12_RS09395) or (AOA12_RS00885 and AOA12_RS19160 and AOA12_RS05030 and AOA12_RS13280 and AOA12_RS15140 and AOA12_RS09030 and AOA12_RS00890 and AOA12_RS08200 and AOA12_RS15155) or (AOA12_RS01530 and AOA12_RS12270 and AOA12_RS21015 and AOA12_RS05015 and AOA12_RS18900 and AOA12_RS04425).
- H2O [cytosol] + ATP [cytosol] + Nitrate [extracellular space] -> ADP [cytosol] + Phosphate [cytosol] + H+ [cytosol] + Nitrate [cytosol]. nitrate-transporting ATPase (EC 3.6.3.26, 7.3.2.e), encoded by AOA12_RS19090.
- H+ [extracellular space] + Nitrate [extracellular space] <-> H+ [cytosol] + Nitrate [cytosol]. nitrate transport in via proton symport, encoded by AOA12_RS10450 and AOA12_RS14235.
- H+ [extracellular space] + K+ [extracellular space] + Cd2+ [cytosol] <-> H+ [cytosol] + K+ [cytosol] + Cd2+ [extracellular space]. cadminum transport out via antiport, encoded by AOA12_RS08670.
- H2O [cytosol] + ATP [cytosol] + L-Cysteate [extracellular space] -> ADP [cytosol] + Phosphate [cytosol] + H+ [cytosol] + L-Cysteate [cytosol]. cysteate transport via ABC system, encoded by AOA12_RS04160 and AOA12_RS04155.
- D-Glucose [extracellular space] + H+ [cytosol] + D-Mannose [cytosol] <-> D-Glucose [cytosol] + H+ [extracellular space] + D-Mannose [extracellular space]. glucose/mannose:H+ permease, encoded by AOA12_RS16940.
- H2O [cytosol] + ATP [cytosol] + gly-asp-L [extracellular space] -> ADP [cytosol] + Phosphate [cytosol] + H+ [cytosol] + gly-asp-L [cytosol]. oligopeptide-transporting ATPase (EC 3.6.3.23), encoded by (AOA12_RS10905 and AOA12_RS09045 and AOA12_RS10520 and AOA12_RS19150 and AOA12_RS14700 and AOA12_RS15310 and AOA12_RS15130 and AOA12_RS09390) or (AOA12_RS01520 and AOA12_RS21000) or (AOA12_RS09040 and AOA12_RS04995 and AOA12_RS15135 and AOA12_RS19155 and AOA12_RS09395) or (AOA12_RS00885 and AOA12_RS19160 and AOA12_RS00890 and AOA12_RS13280 and AOA12_RS05030 and AOA12_RS09030 and AOA12_RS15140 and AOA12_RS08200 and AOA12_RS15155) or (AOA12_RS01530 and AOA12_RS12270 and AOA12_RS21015 and AOA12_RS05015 and AOA12_RS18900 and AOA12_RS04425).
- H2O [cytosol] + ATP [cytosol] + MOPS [extracellular space] -> ADP [cytosol] + Phosphate [cytosol] + H+ [cytosol] + MOPS [cytosol]. MOPS transport via ABC system, encoded by AOA12_RS04160 and AOA12_RS04155.
- H+ [extracellular space] + HYXN [extracellular space] <-> H+ [cytosol] + HYXN [cytosol]. Hypoxanthine ion-coupled transport, encoded by AOA12_RS04315.
- H2O [cytosol] + ATP [cytosol] + gly-pro-L [extracellular space] -> ADP [cytosol] + Phosphate [cytosol] + H+ [cytosol] + gly-pro-L [cytosol]. Dipeptide transport via ABC system (gly-pro-L) (EC 3.A.1.5.-), encoded by (AOA12_RS10905 and AOA12_RS09045 and AOA12_RS10520 and AOA12_RS19150 and AOA12_RS14700 and AOA12_RS15310 and AOA12_RS15130 and AOA12_RS09390) or (AOA12_RS01520 and AOA12_RS21000) or (AOA12_RS09040 and AOA12_RS04995 and AOA12_RS15135 and AOA12_RS19155 and AOA12_RS09395) or (AOA12_RS00885 and AOA12_RS19160 and AOA12_RS00890 and AOA12_RS13280 and AOA12_RS05030 and AOA12_RS09030 and AOA12_RS15140 and AOA12_RS08200 and AOA12_RS15155) or (AOA12_RS01530 and AOA12_RS12270 and AOA12_RS21015 and AOA12_RS05015 and AOA12_RS18900 and AOA12_RS04425).
- Sulfate [extracellular space] + H+ [extracellular space] <-> Sulfate [cytosol] + H+ [cytosol]. sulfate transport in via proton symport (EC 2.A.53.-.-), encoded by AOA12_RS10030 and AOA12_RS13635.
- 0.5 O2 [cytosol] + 6 H+ [cytosol] + 2 Cytochrome c2+ [cytosol] <-> H2O [cytosol] + 4 H+ [extracellular space] + 2 Cytochrome c3+ [cytosol]. cytochrome-c oxidase (H+/e- = 2) (EC 1.9.3.1), encoded by AOA12_RS12890 and AOA12_RS12885 and AOA12_RS12855.
- H2O [cytosol] + ATP [cytosol] + D-Ribose [cytosol] -> ADP [cytosol] + Phosphate [cytosol] + H+ [cytosol] + D-Ribose [extracellular space]. D-ribose transport out via ABC system (EC 3.A.1.2.-), encoded by AOA12_RS17415 and AOA12_RS17420 and AOA12_RS18155 and AOA12_RS16110 and AOA12_RS15870.
- H2O [cytosol] + ATP [cytosol] + Gly-Leu [extracellular space] -> ADP [cytosol] + Phosphate [cytosol] + H+ [cytosol] + Gly-Leu [cytosol]. Gly-Leu ABC transporters (EC 3.A.1.5.-), encoded by (AOA12_RS10905 and AOA12_RS09045 and AOA12_RS10520 and AOA12_RS19150 and AOA12_RS14700 and AOA12_RS15310 and AOA12_RS15130 and AOA12_RS09390) or (AOA12_RS01520 and AOA12_RS21000) or (AOA12_RS09040 and AOA12_RS04995 and AOA12_RS15135 and AOA12_RS19155 and AOA12_RS09395) or (AOA12_RS00885 and AOA12_RS19160 and AOA12_RS05030 and AOA12_RS13280 and AOA12_RS15140 and AOA12_RS09030 and AOA12_RS00890 and AOA12_RS08200 and AOA12_RS15155) or (AOA12_RS01530 and AOA12_RS12270 and AOA12_RS21015 and AOA12_RS05015 and AOA12_RS18900 and AOA12_RS04425).
- H2O [cytosol] + ATP [cytosol] + BIOT [extracellular space] -> ADP [cytosol] + Phosphate [cytosol] + H+ [cytosol] + BIOT [cytosol]. Biotin ABC transporter, encoded by AOA12_RS12530.
- H2O [cytosol] + ATP [cytosol] + Mn2+ [extracellular space] -> ADP [cytosol] + Phosphate [cytosol] + Mn2+ [cytosol] + H+ [cytosol]. ABC-type manganese permease complex (EC 3.6.3.35, 3.A.1.15.-, 7.2.2.c), encoded by AOA12_RS18460 and AOA12_RS18450 and AOA12_RS01660 and AOA12_RS18455.
- O2 [extracellular space] <-> O2 [cytosol]. O2 transport via diffusion, no gene assigned.
- H2O [cytosol] + ATP [cytosol] + Vitamin B12 [extracellular space] -> ADP [cytosol] + Phosphate [cytosol] + H+ [cytosol] + Vitamin B12 [cytosol]. Vitamin ABC transport, encoded by AOA12_RS17245.
- H2O [cytosol] + ATP [cytosol] + gly-glu-L [extracellular space] -> ADP [cytosol] + Phosphate [cytosol] + H+ [cytosol] + gly-glu-L [cytosol]. Dipeptide transport via ABC system (gly-glu), encoded by (AOA12_RS10905 and AOA12_RS09045 and AOA12_RS10520 and AOA12_RS19150 and AOA12_RS14700 and AOA12_RS15310 and AOA12_RS15130 and AOA12_RS09390) or (AOA12_RS01520 and AOA12_RS21000) or (AOA12_RS09040 and AOA12_RS04995 and AOA12_RS15135 and AOA12_RS19155 and AOA12_RS09395) or (AOA12_RS00885 and AOA12_RS19160 and AOA12_RS13280 and AOA12_RS05030 and AOA12_RS15140 and AOA12_RS09030 and AOA12_RS00890 and AOA12_RS08200 and AOA12_RS15155) or (AOA12_RS01530 and AOA12_RS12270 and AOA12_RS21015 and AOA12_RS05015 and AOA12_RS18900 and AOA12_RS04425).
- H2O [cytosol] + ATP [cytosol] + Ala-Gln [extracellular space] -> ADP [cytosol] + Phosphate [cytosol] + H+ [cytosol] + Ala-Gln [cytosol]. oligopeptide-transporting ATPase (EC 3.6.3.23, 3.A.1.5.-), encoded by (AOA12_RS10905 and AOA12_RS09045 and AOA12_RS10520 and AOA12_RS19150 and AOA12_RS14700 and AOA12_RS15310 and AOA12_RS15130 and AOA12_RS09390) or (AOA12_RS01520 and AOA12_RS21000) or (AOA12_RS09040 and AOA12_RS04995 and AOA12_RS15135 and AOA12_RS19155 and AOA12_RS09395) or (AOA12_RS00885 and AOA12_RS19160 and AOA12_RS05030 and AOA12_RS13280 and AOA12_RS15140 and AOA12_RS09030 and AOA12_RS00890 and AOA12_RS08200 and AOA12_RS15155) or (AOA12_RS01530 and AOA12_RS12270 and AOA12_RS21015 and AOA12_RS05015 and AOA12_RS18900 and AOA12_RS04425).
- H+ [extracellular space] + Uracil [extracellular space] <-> H+ [cytosol] + Uracil [cytosol]. Uracil permease (EC 2.A.40.-.-), encoded by AOA12_RS20335.
- H2O [cytosol] + ATP [cytosol] + met-L-ala-L [extracellular space] -> ADP [cytosol] + Phosphate [cytosol] + H+ [cytosol] + met-L-ala-L [cytosol]. Dipeptide transport via ABC system (met-ala) (EC 3.A.1.5.-), encoded by (AOA12_RS10905 and AOA12_RS09045 and AOA12_RS10520 and AOA12_RS19150 and AOA12_RS14700 and AOA12_RS15310 and AOA12_RS15130 and AOA12_RS09390) or (AOA12_RS01520 and AOA12_RS21000) or (AOA12_RS09040 and AOA12_RS04995 and AOA12_RS15135 and AOA12_RS19155 and AOA12_RS09395) or (AOA12_RS00885 and AOA12_RS19160 and AOA12_RS00890 and AOA12_RS13280 and AOA12_RS05030 and AOA12_RS09030 and AOA12_RS15140 and AOA12_RS08200 and AOA12_RS15155) or (AOA12_RS01530 and AOA12_RS12270 and AOA12_RS21015 and AOA12_RS05015 and AOA12_RS18900 and AOA12_RS04425).
- H2O [cytosol] + ATP [cytosol] + gly-asn-L [extracellular space] -> ADP [cytosol] + Phosphate [cytosol] + H+ [cytosol] + gly-asn-L [cytosol]. Dipeptide transport via ABC system (gly-asn) (EC 3.A.1.5.-), encoded by (AOA12_RS10905 and AOA12_RS09045 and AOA12_RS10520 and AOA12_RS19150 and AOA12_RS14700 and AOA12_RS15310 and AOA12_RS15130 and AOA12_RS09390) or (AOA12_RS01520 and AOA12_RS21000) or (AOA12_RS09040 and AOA12_RS04995 and AOA12_RS15135 and AOA12_RS19155 and AOA12_RS09395) or (AOA12_RS00885 and AOA12_RS19160 and AOA12_RS05030 and AOA12_RS13280 and AOA12_RS15140 and AOA12_RS09030 and AOA12_RS00890 and AOA12_RS08200 and AOA12_RS15155) or (AOA12_RS01530 and AOA12_RS12270 and AOA12_RS21015 and AOA12_RS05015 and AOA12_RS18900 and AOA12_RS04425).
- H2O [cytosol] + ATP [cytosol] + Ala-His [extracellular space] -> ADP [cytosol] + Phosphate [cytosol] + H+ [cytosol] + Ala-His [cytosol]. oligopeptide-transporting ATPase (EC 3.6.3.23, 3.A.1.5.-), encoded by (AOA12_RS10905 and AOA12_RS09045 and AOA12_RS10520 and AOA12_RS19150 and AOA12_RS14700 and AOA12_RS15310 and AOA12_RS15130 and AOA12_RS09390) or (AOA12_RS01520 and AOA12_RS21000) or (AOA12_RS09040 and AOA12_RS04995 and AOA12_RS15135 and AOA12_RS19155 and AOA12_RS09395) or (AOA12_RS00885 and AOA12_RS19160 and AOA12_RS00890 and AOA12_RS13280 and AOA12_RS05030 and AOA12_RS09030 and AOA12_RS15140 and AOA12_RS08200 and AOA12_RS15155) or (AOA12_RS01530 and AOA12_RS12270 and AOA12_RS21015 and AOA12_RS05015 and AOA12_RS18900 and AOA12_RS04425).
- CO2 [extracellular space] <-> CO2 [cytosol]. CO2 transporter via diffusion, no gene assigned.
- 4-Hydroxy-benzylalcohol [cytosol] -> 4-Hydroxy-benzylalcohol [extracellular space]. transport of 4-hydroxybenzyl alcohol [extraorganism-cytosol](passive), no gene assigned.
- Cl- [extracellular space] -> Cl- [cytosol]. chlorideion transport out via diffusion, no gene assigned.
- H2O [cytosol] + ATP [cytosol] + Cu2+ [extracellular space] -> ADP [cytosol] + Phosphate [cytosol] + Cu2+ [cytosol] + H+ [cytosol]. Copper transport via ABC system, encoded by AOA12_RS13700 and AOA12_RS01220 and AOA12_RS13480 and AOA12_RS13460 and AOA12_RS01600 and AOA12_RS13475 and AOA12_RS07240 and AOA12_RS11925 and AOA12_RS09960 and AOA12_RS21750 and AOA12_RS13610 and AOA12_RS12065.
- H2O [cytosol] + ATP [cytosol] + Cu2+ [cytosol] -> ADP [cytosol] + Phosphate [cytosol] + Cu2+ [extracellular space] + H+ [cytosol]. Copper-transporting ATPase (EC 3.6.3.-, 3.6.3.4, 3.A.3.-.-), encoded by AOA12_RS01220 and AOA12_RS13700 and AOA12_RS13480 and AOA12_RS13460 and AOA12_RS01600 and AOA12_RS13475 and AOA12_RS07240 and AOA12_RS11925 and AOA12_RS09960 and AOA12_RS21750 and AOA12_RS13610 and AOA12_RS12065.
- H2O [cytosol] + ATP [cytosol] + Mg [extracellular space] -> ADP [cytosol] + Phosphate [cytosol] + H+ [cytosol] + Mg [cytosol]. Mg2+-importing ATPase (EC 3.6.3.2, 7.2.2.m), no gene assigned.
- Mg [cytosol] <-> Mg [extracellular space]. magnesium transport in/out via permease (no H+) (EC 1.A.35.-.-), encoded by AOA12_RS21120.

Genes: AOA12_RS20010, AOA12_RS00695, AOA12_RS12290, AOA12_RS12295, AOA12_RS00690, AOA12_RS13700, AOA12_RS01220, AOA12_RS13480, AOA12_RS13460, AOA12_RS01600, AOA12_RS13475, AOA12_RS07240, AOA12_RS11925, AOA12_RS09960, AOA12_RS21750, AOA12_RS13610, AOA12_RS12065, AOA12_RS10905, AOA12_RS09045, AOA12_RS10520, AOA12_RS19150, AOA12_RS14700, AOA12_RS15310, AOA12_RS15130, AOA12_RS09390, AOA12_RS01520, AOA12_RS21000, AOA12_RS09040, AOA12_RS04995, AOA12_RS15135, AOA12_RS19155, AOA12_RS09395, AOA12_RS00885, AOA12_RS19160, AOA12_RS13280, AOA12_RS05030, AOA12_RS15140, AOA12_RS09030, AOA12_RS00890, AOA12_RS08200, AOA12_RS15155, AOA12_RS01530, AOA12_RS12270, AOA12_RS21015, AOA12_RS05015, AOA12_RS18900, AOA12_RS04425, AOA12_RS14580, AOA12_RS14755, AOA12_RS05235, AOA12_RS17235, AOA12_RS05730, AOA12_RS10950, AOA12_RS04160, AOA12_RS04155, AOA12_RS05590, AOA12_RS05595, AOA12_RS05155, AOA12_RS12870, AOA12_RS12865, AOA12_RS07055, AOA12_RS05580, AOA12_RS05585, AOA12_RS08535, AOA12_RS17245, AOA12_RS17415, AOA12_RS17420, AOA12_RS18155, AOA12_RS16110, AOA12_RS15870, AOA12_RS08670, AOA12_RS14745, AOA12_RS20945, AOA12_RS21120, AOA12_RS19090, AOA12_RS16940, AOA12_RS10450, AOA12_RS14235, AOA12_RS04315, AOA12_RS10030, AOA12_RS13635, AOA12_RS12890, AOA12_RS12885, AOA12_RS12855, AOA12_RS12530, AOA12_RS18460, AOA12_RS18450, AOA12_RS01660, AOA12_RS18455, AOA12_RS20335